# Carbapenem biosynthesis - Allorhizobium ampelinum
KEGG pathway avi00332
Organism: Allorhizobium ampelinum (Prokaryotes > Bacteria > Alphaproteobacteria > Allorhizobium)
Derived from the reference map by orthology, which does not show that the pathway is active here.
Class: Metabolism > Biosynthesis of other secondary metabolites

## Reactions
L-Glutamate => L-Glutamyl 5-phosphate. ATP + L-Glutamate <=> ADP + L-Glutamyl 5-phosphate (R00239, EC 2.7.2.11). Catalysed by glutamate 5-kinase: proB (Avi_4281).
L-Glutamyl 5-phosphate => L-Glutamate 5-semialdehyde. L-Glutamate 5-semialdehyde + Orthophosphate + NADP+ <=> L-Glutamyl 5-phosphate + NADPH + H+ (R03313, EC 1.2.1.41). Catalysed by glutamate-5-semialdehyde dehydrogenase: proA (Avi_4280).
